Exchange and demand reactions in Campylobacter massiliensis
Subsystem of 2762557.3 (emmamglass/ProbioticsAndWomensHealth), a genome-scale metabolic model of Campylobacter massiliensis. It holds 50 reactions.

Boundary reactions, cytosol, leaves the system: Biomass.
Boundary reactions, extracellular, both ways: Nitrate; Co2+; Trithionate; Riboflavin; Ca2+; Deoxyuridine; Citrulline; L-Leucine; D-Fructose; L-Tryptophan; Fe2+; K+; Thiamin; Adenosine; Nicotinamide; L-Phenylalanine; L-Histidine; L-Methionine; Mn2+; L-Tyrosine; Cl-; L-Valine; Folate; Mg; Sulfate; Pyridoxol; Na+; BIOT; L-Proline; Phosphate; PAN; H+; Nitrite; H2O; D-mannose-6-phosphate; Ubiquinol-8; L-Alanine; L-Arginine; L-Asparagine; L-Aspartate; L-Cysteine; L-Glutamine; L-Glutamate; Glycine; L-Isoleucine; L-Lysine; L-Serine; L-Threonine; D-Glucose.